Valine, leucine, and isoleucine metabolism in Paeniclostridium sordellii SSCC37615
Subsystem of AGORA2 Paeniclostridium sordellii SSCC37615, a genome-scale metabolic model of Paeniclostridium sordellii SSCC37615, version 2.01. It holds 17 reactions and 3 genes.
Reactions are grouped by the subsystem they have in other AGORA2 strains.

- 2 isobutyryl-CoA(4-) + O2 → 2 2-Methylprop-2-enoyl-CoA + 2 H2O in the cytoplasm. acyl-CoA dehydrogenase (Isobutiryl-CoA) (EC 1.3.8.1), encoded by Paeniclostridium_sordellii_SSCC37615__.RAST.CDS.2964.
- (R)-2,3-Dihydroxy-3-methylbutanoate → 3-methyl-2-oxobutanoate + H2O in the cytoplasm. dihydroxy-acid dehydratase (2,3-dihydroxy-3-methylbutanoate) (EC 4.2.1.9), encoded by Paeniclostridium_sordellii_SSCC37615__.RAST.CDS.1809.
- 2-Oxoglutarate + L-valine ⇌ 3-methyl-2-oxobutanoate + L-glutamate in the cytoplasm. Valine Transaminase (EC 2.6.1.42, 2.6.1.6), encoded by Paeniclostridium_sordellii_SSCC37615__.RAST.CDS.2321.
- 2-Oxoglutarate + L-isoleucine ⇌ 3-methyl-2-oxopentanoate + L-glutamate in the cytoplasm. Isoleucine Transaminase (EC 2.6.1.42), encoded by Paeniclostridium_sordellii_SSCC37615__.RAST.CDS.2321.
- 3-methyl-2-oxopentanoate + CoA + NAD+ → 2-methylbutanoyl-CoA(4-) + CO2 + NADH in the cytoplasm. 2-oxoisovalerate dehydrogenase (acylating; 3-methyl-2-oxopentanoate) (EC 1.2.1.25), no gene assigned.
- 2-methylbutanoyl-CoA(4-) + FAD ⇌ 2-methylcrotonoyl-CoA(4-) + FADH2 in the cytoplasm. (S)-2-methylbutanoyl-coa[c]:acceptor 2,3-oxidoreductase (EC 1.3.8.1, 1.3.8.7, 1.3.99.12), no gene assigned.
- 2 2-methylbutanoyl-CoA(4-) + O2 → 2 2-methylcrotonoyl-CoA(4-) + 2 H2O in the cytoplasm. (S)-2-methylbutanoyl-CoA:oxygen 2,3-oxidoreductase (EC 1.3.8.1), encoded by Paeniclostridium_sordellii_SSCC37615__.RAST.CDS.2964.
- 2-Oxoglutarate + L-leucine ⇌ 4-methyl-2-oxopentanoate + L-glutamate in the cytoplasm. Leucine Transaminase (EC 2.6.1.42, 2.6.1.6, 2.6.1.67), encoded by Paeniclostridium_sordellii_SSCC37615__.RAST.CDS.2321.
- 4-methyl-2-oxopentanoate + CoA + NAD+ ⇌ CO2 + Isovaleryl-CoA + NADH in the cytoplasm. 2-oxoisovalerate dehydrogenase (acylating; 4-methyl-2-oxopentaoate) (EC 1.2.1.25), no gene assigned.
- FAD + Isovaleryl-CoA ⇌ 3-methylbut-2-enoyl-CoA(4-) + FADH2 in the cytoplasm. 3-Methylbutanoyl-CoA:(acceptor) 2,3-oxidoreductase (EC 1.3.8.4), no gene assigned.
- 3-methylbut-2-enoyl-CoA(4-) + ATP + Bicarbonate ⇌ trans-3-methylglutaconyl-CoA(5-) + ADP + H+ + phosphate in the cytoplasm. Methylcrotonyl-CoA carboxylase (EC 6.4.1.4), no gene assigned.
- Hydroxymethylglutaryl-CoA ⇌ trans-3-methylglutaconyl-CoA(5-) + H2O in the cytoplasm. (S)-3-Hydroxy-3-methylglutaryl-CoA hydro-lyase (EC 4.2.1.18), no gene assigned.
- (R)-2,3-Dihydroxy-3-methylpentanoate → 3-methyl-2-oxopentanoate + H2O in the cytoplasm. Dihydroxy-acid dehydratase (2,3-dihydroxy-3-methylpentanoate) (EC 4.2.1.9), encoded by Paeniclostridium_sordellii_SSCC37615__.RAST.CDS.1809.
- 2 H2O + 3 L-leucine → CO2 + 2 Isocaproate + Isovalerate, 3-Methylbutanoate + 3 Ammonium in the cytoplasm. Leucine oxidation by gut bacteria, no gene assigned.
- 2-methylacetoacetyl-CoA(4-) + CoA → Acetyl-CoA + Propanoyl-CoA in the cytoplasm. 2-Methylacetyl-CoA thiolase (EC 2.3.1.16), no gene assigned.
- Acetoacetate + Succinyl-CoA ⇌ Acetoacetyl-CoA + Succinate in the cytoplasm. 3-oxoacid CoA-transferase (Succinyl-CoA: acetoacetate) (EC 2.8.3.5), no gene assigned.
- 4 H2O + 5 L-valine → CO2 + H+ + 6 Isobutyrate, 2-Methylpropanoate + 5 Ammonium in the cytoplasm. Valine oxidation by gut bacteria, no gene assigned.

Genes: Paeniclostridium_sordellii_SSCC37615__.RAST.CDS.2964, Paeniclostridium_sordellii_SSCC37615__.RAST.CDS.1809, Paeniclostridium_sordellii_SSCC37615__.RAST.CDS.2321